Metabolic network rhea_YARLI of Yarrowia lipolytica (strain CLIB 122 / E 150) (Yeast) (Candida lipolytica): one group of reactions.

- ADP-ribose 1''-phosphate phosphatase: ADP-beta-D-ribose + phosphate <=> 2 H(+) + ADP-alpha-D-ribose 1''-phosphate + H2O [generic compartment 1]. Genes: POA1
- protein-tyrosine-phosphatase: L-tyrosyl-[protein] + phosphate <=> rheaG:10137 + H2O [generic compartment 1]. Genes: OCA1
- triacylglycerol lipase: a fatty acid + a diacylglycerol <=> a triacylglycerol + H2O [generic compartment 1]. Genes: ATG15 or LIP1 or LIP3
- D-aminoacyl-tRNA deacylase: a tRNA + a D-alpha-amino acid <=> a D-aminoacyl-tRNA + H2O [generic compartment 1]. Genes: DTD1
- acid phosphatase: an alcohol + phosphate <=> a phosphate monoester + H2O [generic compartment 1]. Genes: PHO2
- oleoyl-[acyl-carrier-protein] hydrolase: holo-[ACP] + (9Z)-octadecenoate <=> (9Z)-octadecenoyl-[ACP] + H2O [generic compartment 1]. Genes: FAS1
- lysophospholipase: a 1-acyl-sn-glycero-3-phosphocholine + H2O <=> a fatty acid + sn-glycerol 3-phosphocholine [generic compartment 1]. Genes: NTE1
- palmitoyl-protein hydrolase: L-cysteinyl-[protein] + hexadecanoate <=> S-hexadecanoyl-L-cysteinyl-[protein] + H2O [generic compartment 1]. Genes: YALI0A18337g
- protein-serine/threonine phosphatase: O-phospho-L-seryl-[protein] + H2O <=> L-seryl-[protein] + phosphate [generic compartment 1]. Genes: SSU72
- protein-serine/threonine phosphatase: L-threonyl-[protein] + phosphate <=> O-phospho-L-threonyl-[protein] + H2O [generic compartment 1]. Genes: SSU72
- protein phosphatase methylesterase-1: [phosphatase 2A protein]-C-terminal L-leucine + methanol <=> [phosphatase 2A protein]-C-terminal L-leucine methyl ester + H2O [generic compartment 1]. Genes: PPE1
- D-aminoacyl-tRNA deacylase: glycyl-tRNA(Ala) + H2O <=> tRNA(Ala) + glycine [generic compartment 1]. Genes: DTD1
- IMP-specific 5'-nucleotidase: IMP + H2O <=> inosine + phosphate [generic compartment 1]. Genes: ISN1
- acetyl-CoA hydrolase: acetyl-CoA + H2O <=> CoA + H(+) + acetate [generic compartment 1]. Genes: ACH1
- acireductone synthase: 1,2-dihydroxy-5-(methylsulfanyl)pent-1-en-3-one + phosphate <=> 5-methylsulfanyl-2,3-dioxopentyl phosphate + H2O [generic compartment 1]. Genes: UTR4
- 2',3'-cyclic-nucleotide 3'-phosphodiesterase: a nucleoside 2',3'-cyclic phosphate + H2O <=> a nucleoside 2'-phosphate [generic compartment 1]. Genes: CPD1

Group: Hydrolases: acting on ester bonds (EC 3.1)
